A KEGG organism pathway
Organism: Desemzia incerta (Prokaryotes > Bacteria > Bacilli > Desemzia)
Genes are placed on KEGG's reference pathway by orthology. The organism may not use every step.

Reactions:
1-Acyl-sn-glycerol 3-phosphate => Phosphatidate. Phosphatidate + CoA <=> 1-Acyl-sn-glycerol 3-phosphate + Acyl-CoA (R02241, EC 2.3.1.51). Catalysed by 1-acyl-sn-glycerol-3-phosphate acyltransferase: QNK01_09880.
Glycerol => sn-Glycerol 3-phosphate. ATP + Glycerol <=> ADP + sn-Glycerol 3-phosphate (R00847, EC 2.7.1.30). Catalysed by glycerol kinase: glpK (QNK01_04115), glpK (QNK01_04415).
Acyl phosphate + sn-Glycerol 3-phosphate => 1-Acyl-sn-glycerol 3-phosphate. Acyl phosphate + sn-Glycerol 3-phosphate <=> 1-Acyl-sn-glycerol 3-phosphate + Orthophosphate (R12241, EC 2.3.1.275). Catalysed by acyl phosphate:glycerol-3-phosphate acyltransferase: plsY (QNK01_09200).
1,2-Diacyl-sn-glycerol => Phosphatidate. ATP + 1,2-Diacyl-sn-glycerol <=> ADP + Phosphatidate (R02240, EC 2.7.1.107). Catalysed by diacylglycerol kinase (ATP): QNK01_11475.
Diglucosyldiacylglycerol => Glycerophosphoglycoglycerolipid. Phosphatidylglycerol + Diglucosyldiacylglycerol <=> 1,2-Diacyl-sn-glycerol + Glycerophosphoglycoglycerolipid (R05081, EC 2.7.8.20). Catalysed by lipoteichoic acid synthase: QNK01_00110, QNK01_02610.
Digalactosyl-diacylglycerol => 1,2-Diacyl-3-beta-D-galactosyl-sn-glycerol. Digalactosyl-diacylglycerol + H2O <=> 1,2-Diacyl-3-beta-D-galactosyl-sn-glycerol + D-Galactose (R04470, EC 3.2.1.22). Catalysed by alpha-galactosidase: QNK01_00455.
1,2-Diacyl-sn-glycerol => 1,2-Diacyl-3-alpha-D-glucosyl-sn-glycerol. UDP-glucose + 1,2-Diacyl-sn-glycerol <=> UDP + 1,2-Diacyl-3-alpha-D-glucosyl-sn-glycerol (R10850, EC 2.4.1.337). Catalysed by 1,2-diacylglycerol 3-alpha-glucosyltransferase: QNK01_07840.
alpha-Kojibiosyldiacylglycerol => Glycerophosphoglycoglycerolipid. Phosphatidylglycerol + alpha-Kojibiosyldiacylglycerol <=> 1,2-Diacyl-sn-glycerol + Glycerophosphoglycoglycerolipid (R10849, EC 2.7.8.20). Catalysed by lipoteichoic acid synthase: QNK01_00110, QNK01_02610.
Glycerone => Glycerone phosphate. Phosphoenolpyruvate + Glycerone <=> Pyruvate + Glycerone phosphate (R01012, EC 2.7.1.121). Catalysed by phosphoenolpyruvate---glycerone phosphotransferase subunit DhaK: dhaK (QNK01_04150); phosphoenolpyruvate---glycerone phosphotransferase subunit DhaL: dhaL (QNK01_04145); phosphoenolpyruvate---glycerone phosphotransferase subunit DhaM: dhaM (QNK01_04140).
D-Glyceraldehyde <=> D-Glycerate. D-Glyceraldehyde + NAD+ + H2O <=> D-Glycerate + NADH + H+ (R01752, EC 1.2.1.3). Catalysed by aldehyde dehydrogenase (NAD+): QNK01_06860.
D-Glycerate => 2-Phospho-D-glycerate. D-Glycerate + ATP <=> 2-Phospho-D-glycerate + ADP (R08572, EC 2.7.1.165). Catalysed by glycerate 2-kinase: QNK01_04780.
Acyl-[acyl-carrier protein] => Acyl phosphate. Acyl-[acyl-carrier protein] + Orthophosphate <=> Acyl phosphate + Acyl-carrier protein (R12240, EC 2.3.1.274). Catalysed by phosphate acyltransferase: plsX (QNK01_08715).

Compounds on the reference map, across all species:
UDP-glucose; Acyl-CoA; sn-Glycerol 3-phosphate; D-Glucose 1-phosphate; Glycerone phosphate; Glycerol; Fatty acid; Acyl-[acyl-carrier protein]; Glycerone; 3-Phospho-D-glycerate; D-Glycerate; Phosphatidate; Triacylglycerol; D-Glyceraldehyde; 2-Phospho-D-glycerate; 1,2-Diacyl-sn-glycerol; 1-Acyl-sn-glycerol 3-phosphate; 3-Hydroxypropanal; 1-Acylglycerol; Acyl phosphate; Propane-1,3-diol; 1,2-Diacyl-3-beta-D-galactosyl-sn-glycerol; 3-D-Glucosyl-1,2-diacylglycerol; 2-Acyl-3-O-(beta-D-galactosyl)-sn-glycerol; 1,2-Diacyl-3-[3-(alpha-D-N-acetylneuraminyl)-beta-D-galactosyl]-sn-glycerol; 3-beta-D-Galactosyl-sn-glycerol; Digalactosyl-diacylglycerol; Acyl1-monogalactosyl-diacylglycerol; Diglucosyldiacylglycerol; Glycerophosphoglycoglycerolipid; Lipoteichoic acid; 1,2-Diacyl-3-alpha-D-glucosyl-sn-glycerol; alpha-Kojibiosyldiacylglycerol; UDP-6-sulfoquinovose; Sulfoquinovosyldiacylglycerol; Glycerophosphoglycoglycerolipid; Lipoteichoic acid; 1,2-Diacyl-3-O-[beta-D-galactosyl-(1->6)-beta-D-galactosyl]-sn-glycerol

Name of this pathway: Glycerolipid metabolism - Desemzia incerta
KEGG pathway dinc00561
Class: Metabolism > Lipid metabolism

Related pathways:
Glycolysis / Gluconeogenesis; Fatty acid degradation; Glycerophospholipid metabolism
